Organism: Methylotuvimicrobium alcaliphilum 20Z, genome GCF_000968535.2 (Gammaproteobacteria); 8 of 9 orthologous groups of one pathway present.

- LpxA, Acyl-[acyl carrier protein]--UDP-N-acetylglucosamine O-acyltransferase (COG1043; EC 2.3.1.129): MEALZ_RS03685 (WP_014147261.1, 257 aa), MEALZ_RS15255 (WP_046061628.1, 256 aa)
  a (3R)-hydroxyacyl-[ACP] + UDP-N-acetyl-alpha-D-glucosamine = a UDP-3-O-[(3R)-3-hydroxyacyl]-N-acetyl-alpha-D-glucosamine + holo-[ACP]
- LpxC, UDP-3-O-acyl-N-acetylglucosamine deacetylase (COG0774; EC 3.5.1.108): MEALZ_RS17620 (WP_014150007.1, 307 aa)
  a UDP-3-O-[(3R)-3-hydroxyacyl]-N-acetyl-alpha-D-glucosamine + H2O = a UDP-3-O-[(3R)-3-hydroxyacyl]-alpha-D-glucosamine + acetate
- LpxD, UDP-3-O-[3-hydroxymyristoyl] glucosamine N-acyltransferase (COG1044; EC 2.3.1.191): MEALZ_RS15620 (WP_014149625.1, 344 aa)
  a UDP-3-O-[(3R)-3-hydroxyacyl]-alpha-D-glucosamine + a (3R)-hydroxyacyl-[ACP] = a UDP-2-N,3-O-bis[(3R)-3-hydroxyacyl]-alpha-D-glucosamine + holo-[ACP] + H(+)
- LpxB, Lipid A disaccharide synthetase (COG0763; EC 2.4.1.182): MEALZ_RS13860 (WP_014149279.1, 383 aa)
  a lipid X + a UDP-2-N,3-O-bis[(3R)-3-hydroxyacyl]-alpha-D-glucosamine = a lipid A disaccharide + UDP + H(+)
- LpxK, Tetraacyldisaccharide-1-P 4'-kinase (Lipid A 4'-kinase) (COG1663; EC 2.7.1.130): MEALZ_RS07590 (WP_046061446.1, 334 aa)
  a lipid A disaccharide + ATP = a lipid IVA + ADP + H(+)
- KdsA, 3-deoxy-D-manno-octulosonic acid (KDO) 8-phosphate synthase (COG2877; EC 2.5.1.55): MEALZ_RS07135 (WP_014147944.1, 277 aa)
  D-arabinose 5-phosphate + phosphoenolpyruvate + H2O = 3-deoxy-alpha-D-manno-2-octulosonate-8-phosphate + phosphate
- KdsB, CMP-2-keto-3-deoxyoctulosonic acid synthetase (COG1212; EC 2.7.7.38): MEALZ_RS07600 (WP_014148040.1, 255 aa)
  3-deoxy-alpha-D-manno-oct-2-ulosonate + CTP = CMP-3-deoxy-beta-D-manno-octulosonate + diphosphate
- KdtA, 3-deoxy-D-manno-octulosonic-acid transferase (COG1519; EC 2.4.99.12;EC 2.4.99.13): MEALZ_RS15005 (WP_046061622.1, 426 aa)
  a lipid IVA + CMP-3-deoxy-beta-D-manno-octulosonate = an alpha-Kdo-(2->6)-lipid IVA + CMP + H(+); an alpha-Kdo-(2->6)-lipid IVA + CMP-3-deoxy-beta-D-manno-octulosonate = an alpha-Kdo-(2->4)-alpha-Kdo-(2->6)-lipid IVA + CMP + H(+)
Not found in this genome: LpxP (COG1560)

Pathway or system: Lipid A biosynthesis.
